CMP-3-deoxy-D-manno-octulosonate biosynthesis in Polynucleobacter antarcticus

Class: Nucleotide-sugar biosynthesis. Proteins placed by automatic annotation (unreviewed entries).

Sub-pathway: CMP-3-deoxy-D-manno-octulosonate from 3-deoxy-D-manno-octulosonate and CTP
Step 1 of 1: 3-deoxy-manno-octulosonate cytidylyltransferase (EC 2.7.7.38). Genes: kdsB (DCO16_01380, A0A6M9PQU6)
  3-deoxy-alpha-D-manno-oct-2-ulosonate + CTP = CMP-3-deoxy-beta-D-manno-octulosonate + diphosphate [RHEA:23448]
